AGORA2 Parabacteroides gordonii DSM 23371: Folate metabolism
Organism: Parabacteroides gordonii DSM 23371
26 reactions and 24 genes.
Reactions are grouped by the subsystem they have in other AGORA2 strains.

1. 4-amino-4-deoxychorismate synthase, EC 2.6.1.85
   chorismate + L-glutamine → 4-amino-4-deoxychorismate + L-glutamate  (cytoplasm)
   Genes: g.207225.CDS.2590 or g.207225.CDS.2590 or g.207225.CDS.4676

2. 4-aminobenzoate synthase, EC 4.1.3.38
   4-amino-4-deoxychorismate → 4-Aminobenzoate + proton + Pyruvate  (cytoplasm)
   Genes: g.207225.CDS.4404

3. dihydropteroate synthase, EC 2.5.1.15
   2-Amino-4-hydroxy-6-hydroxymethyl-7,8-dihydropteridine + 4-Aminobenzoate → Dihydropteroate + Water  (cytoplasm)
   Genes: g.207225.CDS.1372

4. dihydrofolate synthase, EC 6.3.2.12
   ATP + Dihydropteroate + L-glutamate → ADP + 7,8-Dihydrofolate + proton + hydrogenphosphate  (cytoplasm)
   Genes: g.207225.CDS.596 and g.207225.CDS.596

5. dihydrofolate reductase, EC 1.5.1.3
   7,8-Dihydrofolate + Nicotinamide adenine dinucleotide phosphate ⇌ Folate + Nicotinamide adenine dinucleotide phosphate - reduced  (cytoplasm)
   Genes: g.207225.CDS.3610 or g.207225.CDS.461 or g.207225.CDS.5038 or g.207225.CDS.5040 or g.207225.CDS.4646

6. Dihydrofolate Reductase, EC 1.5.1.3
   7,8-Dihydrofolate + proton + Nicotinamide adenine dinucleotide phosphate - reduced ⇌ Nicotinamide adenine dinucleotide phosphate + 5,6,7,8-Tetrahydrofolate  (cytoplasm)
   Genes: g.207225.CDS.4646 or g.207225.CDS.5038 or g.207225.CDS.5040 or g.207225.CDS.461 or g.207225.CDS.3610

7. TetrahydrofolateL-glutamate gamma-ligase (ADP-forming), EC 6.3.2.17
   ATP + L-glutamate + 5,6,7,8-Tetrahydrofolate → ADP + proton + hydrogenphosphate + Tetrahydrofolyl-[Glu](2)  (cytoplasm)
   Genes: g.207225.CDS.596 and g.207225.CDS.596

8. Formate-Tetrahydrofolate Ligase, EC 6.3.2.17
   ATP + Formate + 5,6,7,8-Tetrahydrofolate → 10-Formyltetrahydrofolate + ADP + hydrogenphosphate  (cytoplasm)
   Genes: g.207225.CDS.368

9. Folylpolyglutamate Synthetase (10Fthf), EC 6.3.2.17
   10-Formyltetrahydrofolate + ATP + 4 L-glutamate → 10-formyltetrahydrofolate-[Glu](5) + ADP + 3 Water + proton + hydrogenphosphate  (cytoplasm)
   Genes: g.207225.CDS.596 and g.207225.CDS.596

10. Methenyltetrahydrofolate Cyclohydrolase, EC 3.5.4.9
   Water + 5,10-Methenyltetrahydrofolate ⇌ 10-Formyltetrahydrofolate + proton  (cytoplasm)
   Genes: g.207225.CDS.368 or (g.207225.CDS.2942 and g.207225.CDS.2942)

11. Glutamate formiminotransferase (EC 2.1.2.5) @ Glutamate formyltransferase
   5-Formiminotetrahydrofolate + L-glutamate ⇌ N-Formimidoyl-L-glutamate + proton + 5,6,7,8-Tetrahydrofolate  (cytoplasm)
   Genes: g.207225.CDS.225 or g.207225.CDS.616

12. Glycine Cleavage System, EC 2.1.2.10
   Glycine + Nicotinamide adenine dinucleotide + 5,6,7,8-Tetrahydrofolate → Carbon dioxide + 5,10-Methylenetetrahydrofolate + Nicotinamide adenine dinucleotide - reduced + Ammonium  (cytoplasm)
   Genes: g.207225.CDS.2429

13. methylenetetrahydrofolate reductase NADPH2, EC 1.5.1.20
   5-Methyltetrahydrofolate + Nicotinamide adenine dinucleotide phosphate ⇌ 2 proton + 5,10-Methylenetetrahydrofolate + Nicotinamide adenine dinucleotide phosphate - reduced  (cytoplasm)
   Genes: g.207225.CDS.4778

14. Methylenetetrahydrofolate Dehydrogenase (NADP), EC 1.5.1.5
   5,10-Methylenetetrahydrofolate + Nicotinamide adenine dinucleotide phosphate ⇌ 5,10-Methenyltetrahydrofolate + Nicotinamide adenine dinucleotide phosphate - reduced  (cytoplasm)
   Genes: g.207225.CDS.2942 and g.207225.CDS.2942

15. aminomethyltransferase
   5-formyltetrahydrofolate(2-) + proton ⇌ Water + 5,10-Methenyltetrahydrofolate  (cytoplasm)
   Genes: g.207225.CDS.2429

16. Formiminotetrahydrofolate Cyclodeaminase (Ec 4.3.1.4), EC 3.2.1.18
   5-Formiminotetrahydrofolate + 2 proton ⇌ 5,10-Methenyltetrahydrofolate + Ammonium  (cytoplasm)
   Genes: g.207225.CDS.833

17. dihydropteroate synthase, EC 2.5.1.15
   2-Amino-4-hydroxy-6-hydroxymethyl-7,8-dihydropteridine diphosphate + 4-Aminobenzoate → Dihydropteroate + Diphosphate  (cytoplasm)
   Genes: g.207225.CDS.1372

18. alkaline phosphatase (Dihydroneopterin), EC 3.1.3.1
   7,8-dihydroneopterin 3-triphosphate(4-) + 3 Water → Dihydroneopterin + 2 proton + 3 hydrogenphosphate  (cytoplasm)
   Genes: g.207225.CDS.5153 or g.207225.CDS.3498

19. dihydroneopterin aldolase, EC 4.1.2.25
   Dihydroneopterin → 2-Amino-4-hydroxy-6-hydroxymethyl-7,8-dihydropteridine + glycolaldehyde  (cytoplasm)
   Genes: g.207225.CDS.2134

20. 2-amino-4-hydroxy-6-hydroxymethyldihydropteridine diphosphokinase, EC 2.7.6.3
   2-Amino-4-hydroxy-6-hydroxymethyl-7,8-dihydropteridine + ATP → 2-Amino-4-hydroxy-6-hydroxymethyl-7,8-dihydropteridine diphosphate + AMP + proton  (cytoplasm)
   Genes: g.207225.CDS.3528

21. Meso-diaminopimelate D-dehydrogenase, EC 1.4.1.16
   meso-2,6-Diaminoheptanedioate + Water + Nicotinamide adenine dinucleotide phosphate ⇌ proton + L-2-Amino-6-oxopimelate + Nicotinamide adenine dinucleotide phosphate - reduced + Ammonium  (cytoplasm)
   Genes: g.207225.CDS.261

22. 5-Formethyltetrahydrofolate Cyclo-Ligase, EC 6.3.3.2
   5-formyltetrahydrofolate(2-) + ATP → ADP + 5,10-Methenyltetrahydrofolate + hydrogenphosphate  (cytoplasm)
   Genes: g.207225.CDS.2330

23. GTP 7, 8-8, 9-Dihydrolase, EC 3.5.4.16
   GTP + Water → Formamidopyrimidine nucleoside triphosphate  (cytoplasm)
   Genes: g.207225.CDS.4765

24. Formamidopyrimidine Nucleoside Triphosphate 7, 8-8, 9-Dihydrolase, EC 3.5.4.16
   Formamidopyrimidine nucleoside triphosphate + Water → 2,5-Diaminopyrimidine nucleoside triphosphate + Formate + proton  (cytoplasm)
   Genes: g.207225.CDS.4765

25. GTP 7, 8-8, 9-Dihydrolase, EC 3.5.4.16
   2,5-Diaminopyrimidine nucleoside triphosphate → 2,5-Diamino-6-(5-triphosphoryl-3,4-trihydroxy-2-oxopentyl)- amino-4-oxopyrimidine  (cytoplasm)
   Genes: g.207225.CDS.4765

26. 2-Amino-4-Hydroxy-6- (Erythro-1, 2, 3-Trihydroxypropyl) Dihydropteridine Triphosphate 7, 8-8, 9-Dihydrolase, EC 3.5.4.16
   7,8-dihydroneopterin 3-triphosphate(4-) + Water → 2,5-Diamino-6-(5-triphosphoryl-3,4-trihydroxy-2-oxopentyl)- amino-4-oxopyrimidine  (cytoplasm)
   Genes: g.207225.CDS.4765

Genes: g.207225.CDS.4404, g.207225.CDS.2590, g.207225.CDS.4676, g.207225.CDS.5153, g.207225.CDS.3498, g.207225.CDS.261, g.207225.CDS.3610, g.207225.CDS.461, g.207225.CDS.5038, g.207225.CDS.5040, g.207225.CDS.4646, g.207225.CDS.596, g.207225.CDS.2134, g.207225.CDS.1372, g.207225.CDS.2429, g.207225.CDS.833, g.207225.CDS.2330, g.207225.CDS.368, g.207225.CDS.225, g.207225.CDS.616, g.207225.CDS.3528, g.207225.CDS.4778, g.207225.CDS.2942, g.207225.CDS.4765